Selenocysteinyl-tRNA(Sec) biosynthesis in Thiogranum longum

Class: Aminoacyl-tRNA biosynthesis. Proteins placed by automatic annotation (unreviewed entries).

Sub-pathway: L-seryl-tRNA(Sec) from L-serine and tRNA(Sec)
Step 1 of 1: serine--tRNA ligase (EC 6.1.1.11). Genes: serS (DFR30_1577, A0A4R1HG61)
  tRNA(Sec) + L-serine + ATP = L-seryl-tRNA(Sec) + AMP + diphosphate + H(+) [RHEA:42580]
  tRNA(Ser) + L-serine + ATP = L-seryl-tRNA(Ser) + AMP + diphosphate + H(+) [RHEA:12292]
